3',5'-cyclic AMP degradation in Cyprinodon variegatus

Class: Purine metabolism. Proteins placed by automatic annotation (unreviewed entries).

Sub-pathway: AMP from 3',5'-cyclic AMP
Step 1 of 1: 3',5'-cyclic-AMP phosphodiesterase (EC 3.1.4.53). Genes: ENSCVAG00000007809.1 (A0A3Q2CLK4), ENSCVAG00000010684.1 (A0A3Q2CT48), ENSCVAG00000011304.1 (A0A3Q2CUC2), ENSCVAG00000011250.1 (A0A3Q2CUC3), ENSCVAG00000013188.1 (A0A3Q2CYI6), ENSCVAG00000013999.1 (A0A3Q2E7Q5), ENSCVAG00000009929.1 (A0A3Q2ECJ3)
  3',5'-cyclic AMP + H2O = AMP + H(+) [RHEA:25277]

Not placed at a step:
Other members. Genes: ENSCVAG00000011637.1 (A0A3Q2CVB5), ENSCVAG00000013188.1 (A0A3Q2CYB1)
